# Protein modification > phosphorylation > protein serine/threonine phosphatase superfamily > PPP Fe-Zn-dependent phosphatase families > PP6-class phosphatase

Organism: Prasinoderma coloniale
Source: MapMan bin assignment (PLAZA 5.0)

Genes assigned to this bin (1):
- PRCOL_00002611

Identifier: 18.4.25.1.5
Parent bin: Protein modification > phosphorylation > protein serine/threonine phosphatase superfamily > PPP Fe-Zn-dependent phosphatase families
